L-alanine degradation via dehydrogenase pathway in Saccharopolyspora elongata

Class: Amino-acid degradation. Proteins placed by automatic annotation (unreviewed entries).

Sub-pathway: NH(3) and pyruvate from L-alanine
Step 1 of 1: alanine dehydrogenase (EC 1.4.1.1). Genes: ald (E1288_26770, A0A4R4YGK2)
  L-alanine + NAD(+) + H2O = pyruvate + NH4(+) + NADH + H(+) [RHEA:18405]
